A KEGG organism pathway
Organism: Elizabethkingia anophelis NUHP1 (Prokaryotes > Bacteria > Bacteroidota > Elizabethkingia)
Genes are placed on KEGG's reference pathway by orthology. The organism may not use every step.

## Reactions
* L-Aspartate => 4-Phospho-L-aspartate. ATP + L-Aspartate <=> ADP + 4-Phospho-L-aspartate (R00480, EC 2.7.2.4). Catalysed by aspartate kinase: BD94_2891, BD94_3049; bifunctional aspartokinase / homoserine dehydrogenase 1: BD94_2257, BD94_3602.
* Sulfate => Adenylyl sulfate. ATP + Sulfate <=> Diphosphate + Adenylyl sulfate (R00529, EC 2.7.7.4). Catalysed by sulfate adenylyltransferase subunit 1: BD94_3248; sulfate adenylyltransferase subunit 2: BD94_3249.
* Pyruvate + L-Aspartate 4-semialdehyde => (2S,4S)-4-Hydroxy-2,3,4,5-tetrahydrodipicolinate. L-Aspartate 4-semialdehyde + Pyruvate <=> (2S,4S)-4-Hydroxy-2,3,4,5-tetrahydrodipicolinate + H2O (R10147, EC 4.3.3.7). Catalysed by 4-hydroxy-tetrahydrodipicolinate synthase: BD94_0754, BD94_3534.
* (2S,4S)-4-Hydroxy-2,3,4,5-tetrahydrodipicolinate => 2,3,4,5-Tetrahydrodipicolinate. 2,3,4,5-Tetrahydrodipicolinate + NAD+ + H2O <=> (2S,4S)-4-Hydroxy-2,3,4,5-tetrahydrodipicolinate + NADH + H+ (R04198, EC 1.17.1.8). Catalysed by 4-hydroxy-tetrahydrodipicolinate reductase: BD94_0350, BD94_1441, BD94_3125.
* (2S,4S)-4-Hydroxy-2,3,4,5-tetrahydrodipicolinate => 2,3,4,5-Tetrahydrodipicolinate. 2,3,4,5-Tetrahydrodipicolinate + NADP+ + H2O <=> (2S,4S)-4-Hydroxy-2,3,4,5-tetrahydrodipicolinate + NADPH + H+ (R04199, EC 1.17.1.8). Catalysed by 4-hydroxy-tetrahydrodipicolinate reductase: BD94_0350, BD94_1441, BD94_3125.

## Other genes on the map
* BD94_3812: Aspartate-semialdehyde dehydrogenase [K00133; EC 1.2.1.11]

This pathway is Monobactam biosynthesis - Elizabethkingia anophelis NUHP1.
KEGG pathway eao00261
Class: Metabolism > Biosynthesis of other secondary metabolites

Monobactams are beta-lactam antibiotics containing a monocyclic beta-lactam nucleus, which is structurally different from penicillin and cephalosporin core structures with another fused ring. This diagram shows biosynthesis of nocardicin A, a naturally occurring monobactam, via the pentapeptide formed by condensation of L-4-hydroxyphenylglycine (L-pHPG), L-arginine and L-serine. Other naturally occurring monobactams are also shown but the biosynthetic pathway is not yet fully characterized. Sulfazecin and other 3-aminomonobactamic acid derivatives are derived from serine or threonine, and tabtoxinine-beta-lactam is a phytotoxin. Aztreonam, a synthetic monobactam originally isolated as SQ 26,180 from Chromobacterium violaceum, is the first clinically used monobactam.
